Pathway: Valine, leucine and isoleucine degradation - Leclercia adecarboxylata
KEGG pathway lax00280
Organism: Leclercia adecarboxylata (Prokaryotes > Bacteria > Enterobacteria > Leclercia)
Genes are placed on KEGG's reference pathway by orthology. The organism may not use every step.
Class: Metabolism > Amino acid metabolism

## Reactions
L-Leucine <=> 4-Methyl-2-oxopentanoate. L-Leucine + 2-Oxoglutarate <=> 4-Methyl-2-oxopentanoate + L-Glutamate (R01090, EC 2.6.1.42). Catalysed by branched-chain amino acid aminotransferase: APT61_00790.
Enzyme N6-(dihydrolipoyl)lysine => Enzyme N6-(lipoyl)lysine. Enzyme N6-(dihydrolipoyl)lysine + NAD+ <=> Enzyme N6-(lipoyl)lysine + NADH + H+ (R07618, EC 1.8.1.4). Catalysed by dihydrolipoyl dehydrogenase: APT61_18480.
2-Methylbut-2-enoyl-CoA => (2S,3S)-3-Hydroxy-2-methylbutanoyl-CoA. (2S,3S)-3-Hydroxy-2-methylbutanoyl-CoA <=> 2-Methylbut-2-enoyl-CoA + H2O (R04204, EC 4.2.1.17). Catalysed by enoyl-CoA hydratase: APT61_10050; 3-hydroxyacyl-CoA dehydrogenase / enoyl-CoA hydratase / 3-hydroxybutyryl-CoA epimerase: fadJ (APT61_06610); 3-hydroxyacyl-CoA dehydrogenase / enoyl-CoA hydratase / 3-hydroxybutyryl-CoA epimerase / enoyl-CoA isomerase: fadB (APT61_01125).
(2S,3S)-3-Hydroxy-2-methylbutanoyl-CoA <=> 2-Methylacetoacetyl-CoA. (2S,3S)-3-Hydroxy-2-methylbutanoyl-CoA + NAD+ <=> 2-Methylacetoacetyl-CoA + NADH + H+ (R04203, EC 1.1.1.35). Catalysed by 3-hydroxyacyl-CoA dehydrogenase / enoyl-CoA hydratase / 3-hydroxybutyryl-CoA epimerase: fadJ; 3-hydroxyacyl-CoA dehydrogenase / enoyl-CoA hydratase / 3-hydroxybutyryl-CoA epimerase / enoyl-CoA isomerase: fadB.
2-Methylacetoacetyl-CoA => Propanoyl-CoA + Acetyl-CoA. Propanoyl-CoA + Acetyl-CoA <=> CoA + 2-Methylacetoacetyl-CoA (R00927, EC 2.3.1.16). Catalysed by acetyl-CoA acyltransferase: fadA (APT61_01120), fadI (APT61_06605).
Acetyl-CoA <=> Acetoacetyl-CoA. 2 Acetyl-CoA <=> CoA + Acetoacetyl-CoA (R00238, EC 2.3.1.16, 2.3.1.9). Catalysed by acetyl-CoA C-acetyltransferase: APT61_04280; acetyl-CoA acyltransferase: fadA, fadI.
2-Methylprop-2-enoyl-CoA => (S)-3-Hydroxyisobutyryl-CoA. 2-Methylprop-2-enoyl-CoA + H2O <=> (S)-3-Hydroxyisobutyryl-CoA (R04224, EC 4.2.1.17). Catalysed by enoyl-CoA hydratase: APT61_10050; 3-hydroxyacyl-CoA dehydrogenase / enoyl-CoA hydratase / 3-hydroxybutyryl-CoA epimerase: fadJ; 3-hydroxyacyl-CoA dehydrogenase / enoyl-CoA hydratase / 3-hydroxybutyryl-CoA epimerase / enoyl-CoA isomerase: fadB.
(S)-Methylmalonate semialdehyde => Methylmalonate. (S)-Methylmalonate semialdehyde + NAD+ + H2O <=> Methylmalonate + NADH + H+ (R03869, EC 1.2.1.3). Catalysed by aldehyde dehydrogenase (NAD+): APT61_19590.
3-Methylcrotonyl-CoA <=> 3-Hydroxyisovaleryl-CoA. 3-Hydroxyisovaleryl-CoA <=> 3-Methylcrotonyl-CoA + H2O (R04137, EC 4.2.1.17). Catalysed by enoyl-CoA hydratase: APT61_10050; 3-hydroxyacyl-CoA dehydrogenase / enoyl-CoA hydratase / 3-hydroxybutyryl-CoA epimerase: fadJ; 3-hydroxyacyl-CoA dehydrogenase / enoyl-CoA hydratase / 3-hydroxybutyryl-CoA epimerase / enoyl-CoA isomerase: fadB.
L-Valine <=> 3-Methyl-2-oxobutanoic acid. L-Valine + 2-Oxoglutarate <=> 3-Methyl-2-oxobutanoic acid + L-Glutamate (R01214, EC 2.6.1.42). Catalysed by branched-chain amino acid aminotransferase: APT61_00790.
L-Isoleucine <=> (S)-3-Methyl-2-oxopentanoic acid. L-Isoleucine + 2-Oxoglutarate <=> (S)-3-Methyl-2-oxopentanoic acid + L-Glutamate (R02199, EC 2.6.1.42). Catalysed by branched-chain amino acid aminotransferase: APT61_00790.
L-3-Aminoisobutanoate <=> (S)-Methylmalonate semialdehyde. L-3-Aminoisobutanoate + 2-Oxoglutarate <=> (S)-Methylmalonate semialdehyde + L-Glutamate (R04188, EC 2.6.1.22). Catalysed by 4-aminobutyrate aminotransferase / (S)-3-amino-2-methylpropionate transaminase / 5-aminovalerate transaminase: APT61_19770.
